Organism: Oryza sativa Japonica Group
Source: MapMan bin assignment (MapMan store resource 541)

Genes assigned to this bin (3):
- LOC4331295 (DNA-directed RNA polymerases II, IV and V subunit 9B)
- LOC4352511 (DNA-directed RNA polymerases II, IV and V subunit 9B)
- LOC4343902 (DNA-directed RNA polymerases II, IV and V subunit 9A)

MapMan bin: RNA biosynthesis > DNA-dependent RNA polymerase complexes > RNA polymerase II complex > subunit NRPB9
Identifier: 15.1.2.7
Parent bin: RNA biosynthesis > DNA-dependent RNA polymerase complexes > RNA polymerase II complex
